Organism: Homo sapiens

Components:
- GNB3 (Guanine nucleotide-binding protein G(I)/G(S)/G(T) subunit beta-3, UniProt P16520)
- CCDC146 (Coiled-coil domain-containing protein 146, UniProt Q8IYE0)

hu.MAP: huMAP3_12374.1
Evidence: machine learning method evidence used in automatic assertion (ECO:0008004)

Complex: Predicted complex CCDC146-GNB3
Complex Portal accession: CPX-21229